# Photosynthesis > photophosphorylation > photosystem II > assembly > assembly factor (TerC)

Organism: Prasinoderma coloniale
Source: MapMan bin assignment (PLAZA 5.0)

Genes assigned to this bin (3):
- PRCOL_00000418
- PRCOL_00003295
- PRCOL_00006447

Identifier: 1.1.1.3.17
Parent bin: Photosynthesis > photophosphorylation > photosystem II > assembly
